# Coenzyme metabolism > iron-sulfur cluster assembly machinery

Organism: Oryza sativa ssp. japonica
Source: MapMan bin assignment (PLAZA 5.0)

Coenzyme metabolism > iron-sulfur cluster assembly machinery > plastidial SUF system (13):
LOC107275865 LOC4325073 LOC4325986 LOC4327425 LOC4332649 LOC4332739 LOC4340113 LOC4341063 LOC4341928 LOC4346577 LOC4349942 LOC4351651 LOC4351999

Coenzyme metabolism > iron-sulfur cluster assembly machinery > mitochondrial ISC system (17):
LOC4329009, LOC4339646, LOC9270165, LOC4352230, LOC4340033, LOC9272545, LOC4346775, LOC4347157, LOC4348587, LOC4331379, LOC4337851, LOC4345028, LOC4327058, LOC4339984, LOC4330888, LOC4342226, LOC4352172

Coenzyme metabolism > iron-sulfur cluster assembly machinery > cytosolic CIA system (9):
LOC4324160, LOC4334110, LOC4334287, LOC4336210, LOC4336847, LOC4337380, LOC4342544, LOC4342847, LOC9266719

Coenzyme metabolism > iron-sulfur cluster assembly machinery > plastid-to-cytosol iron-sulfur cluster transfer (1):
- LOC4343177 (uncharacterized LOC4343177)

Identifier: 7.11
Parent bin: Coenzyme metabolism
Child terms with annotated genes: Coenzyme metabolism > iron-sulfur cluster assembly machinery > plastidial SUF system (13); Coenzyme metabolism > iron-sulfur cluster assembly machinery > mitochondrial ISC system (17); Coenzyme metabolism > iron-sulfur cluster assembly machinery > cytosolic CIA system (9); Coenzyme metabolism > iron-sulfur cluster assembly machinery > plastid-to-cytosol iron-sulfur cluster transfer (1)
